Pathway: Ubiquitin mediated proteolysis - Salmo salar (Atlantic salmon)
KEGG pathway sasa04120
Organism: Salmo salar (Atlantic salmon) (Eukaryotes > Animals > Fishes > other Teleostei)
Projected from a reference pathway through KEGG orthologs, so not all of it need apply to this organism.
Class: Genetic Information Processing > Folding, sorting and degradation

Protein ubiquitination plays an important role in eukaryotic cellular processes. It mainly functions as a signal for 26S proteasome dependent protein degradation. The addition of ubiquitin to proteins being degraded is performed by a reaction cascade consisting of three enzymes, named E1 (ubiquitin activating enzyme), E2 (ubiquitin conjugating enzyme), and E3 (ubiquitin ligase). Each E3 has specificity to its substrate, or proteins to be targeted by ubiquitination. Many E3s are discovered in eukaryotes and they are classified into four types: HECT type, U-box type, single RING-finger type, and multi-subunit RING-finger type. Multi-subunit RING-finger E3s are exemplified by cullin-Rbx E3s and APC/C. They consist of a RING-finger-containing subunit (RBX1 or RBX2) that functions to bind E2s, a scaffold-like cullin molecule, adaptor proteins, and a target recognizing subunit that binds substrates.

Genes:
* ubc (106603500): ubiquitin C [K08770]
* UBIQ (106599031): ubiquitin-60S ribosomal protein L40-like [K02927]
* UBIQ (106613625): ubiquitin-60S ribosomal protein L40-like [K02927]
* UBIQ (100136537): ubiquitin-60S ribosomal protein L40 [K02927]
* 106584630: ubiquitin-60S ribosomal protein L40 [K02927]
* UBIQ (100194659): ubiquitin A-52 residue ribosomal protein fusion product 1like 2 [K02927]
* UBIQ (106577118): ubiquitin-40S ribosomal protein S27a [K02977]
* UBIQ (100194654): ribosomal protein S27-3 [K02977]
* uba1 (106566326): ubiquitin like modifier activating enzyme 1 [K03178; EC 6.2.1.45]
* uba7 (106566065): ubiquitin-like modifier-activating enzyme 1 [K03178; EC 6.2.1.45]
* 106612594: SUMO-activating enzyme subunit 1-like [K10684; EC 6.2.1.45]
* sae1 (100286575): SUMO1 activating enzyme subunit 1 [K10684; EC 6.2.1.45]
* 106560931: SUMO-activating enzyme subunit 2-like [K10685; EC 6.2.1.45]
* sae2 (100196620): SUMO-activating enzyme subunit 2 [K10685; EC 6.2.1.45]
* 106572411: NEDD8-activating enzyme E1 catalytic subunit-like [K10686; EC 6.2.1.64]
* uba3 (106567275): ubiquitin like modifier activating enzyme 3 [K10686; EC 6.2.1.64]
* uba3 (100196693): ubiquitin-like modifier activating enzyme 3 [K10686; EC 6.2.1.64]
* uba6 (106602516): ubiquitin-like modifier-activating enzyme 6 [K10699; EC 6.2.1.45]
* 106611512: ubiquitin-conjugating enzyme E2 A [K10573; EC 2.3.2.23]
* UBE2A (106582136): ubiquitin-conjugating enzyme E2 A-like [K10573; EC 2.3.2.23]
* ube2a (100195873): ubiquitin-conjugating enzyme E2A (RAD6 homolog) [K10573; EC 2.3.2.23]
* UBE2A (106586675): ubiquitin-conjugating enzyme E2 A-like [K10573; EC 2.3.2.23]
* 106567528: ubiquitin-conjugating enzyme E2 B [K10574; EC 2.3.2.23]
* ube2b (100286422): ubiquitin-conjugating enzyme E2B (RAD6 homolog) [K10574; EC 2.3.2.23]
* 106565291: ubiquitin-conjugating enzyme E2 C-like [K06688; EC 2.3.2.23]
* ube2c (100195599): ubiquitin-conjugating enzyme E2C [K06688; EC 2.3.2.23]
* UB2D2 (106563190): ubiquitin-conjugating enzyme E2 D2-like [K06689; EC 2.3.2.23]
* UB2D4 (106560770): ubiquitin-conjugating enzyme E2 D4-like [K06689; EC 2.3.2.23]
* UB2D4 (106607701): ubiquitin-conjugating enzyme E2 D4-like [K06689; EC 2.3.2.23]
* ube2d2 (106604403): ubiquitin-conjugating enzyme E2 D2 [K06689; EC 2.3.2.23]
* UB2D2 (106603036): ubiquitin-conjugating enzyme E2 D2 [K06689; EC 2.3.2.23]
* UB2D2 (106611705): ubiquitin-conjugating enzyme E2 D2-like [K06689; EC 2.3.2.23]
* ube2d2 (106612114): ubiquitin conjugating enzyme E2 D2 [K06689; EC 2.3.2.23]
* 106563627: ubiquitin-conjugating enzyme E2 D2 [K06689; EC 2.3.2.23]
* 106580382: ubiquitin-conjugating enzyme E2 D4 [K06689; EC 2.3.2.23]
* ub2d4 (106577066): ubiquitin-conjugating enzyme E2 D4-like [K06689; EC 2.3.2.23]
* ube2d1b (106595133): ubiquitin-conjugating enzyme E2 D4-like [K06689; EC 2.3.2.23]
* ube2d2 (100194508): ubiquitin-conjugating enzyme E2D 2 (UBC4/5 homolog, yeast) [K06689; EC 2.3.2.23]
* ube2d4 (106585615): ubiquitin-conjugating enzyme E2 D4 [K06689; EC 2.3.2.23]
* UB2E1 (106582094): ubiquitin-conjugating enzyme E2 E1-like [K20217; EC 2.3.2.23]
* 106582102: ubiquitin-conjugating enzyme E2 E2-like [K20217; EC 2.3.2.23]
* 106605266: ubiquitin-conjugating enzyme E2 E2 [K20217; EC 2.3.2.23]
* UB2E1 (106605267): ubiquitin-conjugating enzyme E2 E1-like [K20217; EC 2.3.2.23]
* 106570282: ubiquitin-conjugating enzyme E2 E2-like [K20217; EC 2.3.2.23]
* ube2e1 (106570284): ubiquitin conjugating enzyme E2 E1 [K20217; EC 2.3.2.23]
* ub2e2 (100196756): Ubiquitin-conjugating enzyme E2 E2 [K20217; EC 2.3.2.23]
* ub2e3 (100195242): Ubiquitin-conjugating enzyme E2 E3 [K20217; EC 2.3.2.23]
* ube2e3 (100194512): ubiquitin-conjugating enzyme E2E 3 (UBC4/5 homolog, yeast) [K20217; EC 2.3.2.23]
* 106588666: ubiquitin-conjugating enzyme E2 E1-like [K20217; EC 2.3.2.23]
* 106582389: NEDD8-conjugating enzyme UBE2F-like [K10687; EC 2.3.2.34]
* ube2f (100380844): ubiquitin-conjugating enzyme E2F (putative) [K10687; EC 2.3.2.34]
* 106603929: ubiquitin-conjugating enzyme E2 G1-like [K10575; EC 2.3.2.23]
* 106567414: ubiquitin-conjugating enzyme E2 G1 [K10575; EC 2.3.2.23]
* 106579958: ubiquitin-conjugating enzyme E2 G1-like [K10575; EC 2.3.2.23]
* ube2g1 (100194539): ubiquitin-conjugating enzyme E2G 1 (UBC7 homolog, yeast) [K10575; EC 2.3.2.23]
* ub2g1 (100195437): Ubiquitin-conjugating enzyme E2 G1 [K10575; EC 2.3.2.23]
* 106585472: ubiquitin-conjugating enzyme E2 G1-like [K10575; EC 2.3.2.23]
* ube2g2 (106582559): ubiquitin conjugating enzyme E2 G2 [K04555; EC 2.3.2.23]
* 106573382: ubiquitin-conjugating enzyme E2 H-like [K10576; EC 2.3.2.23]
* 106561328: ubiquitin-conjugating enzyme E2 H-like [K10576; EC 2.3.2.23]
* 106576478: ubiquitin-conjugating enzyme E2 H-like [K10576; EC 2.3.2.23]
* ube2h (100306815): ubiquitin-conjugating enzyme E2H (UBC8 homolog, yeast) [K10576; EC 2.3.2.23]
* UBC9 (106600883): SUMO-conjugating enzyme UBC9-like [K10577]
* UBC9B (106601101): SUMO-conjugating enzyme UBC9-B [K10577]
* UBC9B (106607450): SUMO-conjugating enzyme UBC9-like [K10577]
* UBC9B (106607355): SUMO-conjugating enzyme UBC9-B [K10577]
* ube2ib (106579230): ubiquitin conjugating enzyme E2 I [K10577]
* UBC9B (106578266): SUMO-conjugating enzyme UBC9-B-like [K10577]
* ube2j1 (100194967): ubiquitin conjugating enzyme E2 J1 [K10578; EC 2.3.2.23]
* 106571293: ubiquitin-conjugating enzyme E2 J1-like [K10578; EC 2.3.2.23]
* 106565615: ubiquitin-conjugating enzyme E2 J2-like [K04554; EC 2.3.2.23]
* ube2j2 (100286428): ubiquitin conjugating enzyme E2 J2 [K04554; EC 2.3.2.23]
* UBE2K (106602110): ubiquitin-conjugating enzyme E2 K-like [K04649; EC 2.3.2.23]
* ube2k (106604781): ubiquitin conjugating enzyme E2 K [K04649; EC 2.3.2.23]
* ube2k (106611694): ubiquitin-conjugating enzyme E2 K [K04649; EC 2.3.2.23]
* 106596414: ubiquitin-conjugating enzyme E2 K-like [K04649; EC 2.3.2.23]
* 106595367: ubiquitin-conjugating enzyme E2 K [K04649; EC 2.3.2.23]
* 106562742: ubiquitin-conjugating enzyme E2 L3-like [K04552; EC 2.3.2.23]
* UB2L3 (106570866): ubiquitin-conjugating enzyme E2 L3-like [K04552; EC 2.3.2.23]
* ub2l3 (100196255): Ubiquitin-conjugating enzyme E2 L3 [K04552; EC 2.3.2.23]
* ube2l3b (106585881): ubiquitin conjugating enzyme E2 L3 [K04552; EC 2.3.2.23]
* 106600804: NEDD8-conjugating enzyme Ubc12 [K10579; EC 2.3.2.34]
* ubc12 (100380794): NEDD8-conjugating enzyme Ubc12 [K10579; EC 2.3.2.34]
* UBE2N (106609528): ubiquitin-conjugating enzyme E2 N-like [K10580; EC 2.3.2.23]
* ube2na (106573305): ubiquitin-conjugating enzyme E2 N [K10580; EC 2.3.2.23]
* 106576396: ubiquitin-conjugating enzyme E2 N-like [K10580; EC 2.3.2.23]
* ube2n (100196168): ubiquitin-conjugating enzyme E2N [K10580; EC 2.3.2.23]
* ube2o (106588250): E2/E3 hybrid ubiquitin-protein ligase UBE2O-like [K10581; EC 2.3.2.24]
* 106564911: E2/E3 hybrid ubiquitin-protein ligase UBE2O-like [K10581; EC 2.3.2.24]
* ube2ql1 (106570337): ubiquitin conjugating enzyme E2 Q family like 1 [K10582; EC 2.3.2.23]
* 106562136: ubiquitin-conjugating enzyme E2 Q2-like [K10582; EC 2.3.2.23]
* 106584716: ubiquitin-conjugating enzyme E2 Q2-like [K10582; EC 2.3.2.23]
* 106588697: ubiquitin-conjugating enzyme E2Q-like protein 1 [K10582; EC 2.3.2.23]
* 106587229: ubiquitin-conjugating enzyme E2 Q2-like [K10582; EC 2.3.2.23]
* 106565188: ubiquitin-conjugating enzyme E2 R2-like [K02207; EC 2.3.2.23]
* 106613805: ubiquitin-conjugating enzyme E2 R2-like [K02207; EC 2.3.2.23]
* UB2R1 (106569523): ubiquitin-conjugating enzyme E2 R1-like [K02207; EC 2.3.2.23]
* 106585695: ubiquitin-conjugating enzyme E2 R2-like [K02207; EC 2.3.2.23]
* ub2r2 (100194908): Ubiquitin-conjugating enzyme E2 R2 [K02207; EC 2.3.2.23]
* ube2r2 (100194582): ubiquitin-conjugating enzyme E2R 2 [K02207; EC 2.3.2.23]
* ub2r1 (100195086): Ubiquitin-conjugating enzyme E2 R1 [K02207; EC 2.3.2.23]
* 106584404: ubiquitin-conjugating enzyme E2 R1-like [K02207; EC 2.3.2.23]
* ube2s (106575167): ubiquitin conjugating enzyme E2 S [K10583; EC 2.3.2.23]
* ube2s (106605770): ubiquitin-conjugating enzyme E2 S [K10583; EC 2.3.2.23]
* 106598611: ubiquitin-conjugating enzyme E2 U-like [K10584; EC 2.3.2.23]
* ube2w (106579737): ubiquitin conjugating enzyme E2 W [K10688; EC 2.3.2.23, 2.3.2.25]
* 106591739: probable ubiquitin-conjugating enzyme E2 W-B [K10688; EC 2.3.2.23, 2.3.2.25]
* 106607493: ubiquitin-conjugating enzyme E2 Z-like [K10585; EC 2.3.2.23]
* ube2z (100380568): Ubiquitin-conjugating enzyme E2 Z [K10585; EC 2.3.2.23]
* birc6 (106576946): baculoviral IAP repeat-containing protein 6-like [K10586; EC 2.3.2.23]
* 106606575: baculoviral IAP repeat-containing protein 6-like [K10586; EC 2.3.2.23]
* 106592393: ubiquitin-protein ligase E3A-like [K10587; EC 2.3.2.26]
* 106575664: ubiquitin-protein ligase E3A-like [K10587; EC 2.3.2.26]
* 106575697: ubiquitin-protein ligase E3A-like [K10587; EC 2.3.2.26]
* 106574742: ubiquitin-protein ligase E3A [K10587; EC 2.3.2.26]
* 106574119: ubiquitin-protein ligase E3A-like [K10587; EC 2.3.2.26]
* 106560665: ubiquitin-protein ligase E3A-like [K10587; EC 2.3.2.26]
* 106580104: ubiquitin-protein ligase E3B-like [K10588; EC 2.3.2.26]
* ube3b (106585662): ubiquitin-protein ligase E3B-like [K10588; EC 2.3.2.26]
* 106578613: ubiquitin-protein ligase E3C-like [K10589; EC 2.3.2.26]
* 106588327: E3 ubiquitin-protein ligase SMURF2-like [K04678; EC 2.3.2.26]
* 106601396: E3 ubiquitin-protein ligase SMURF2 [K04678; EC 2.3.2.26]
* 106607065: E3 ubiquitin-protein ligase SMURF2-like [K04678; EC 2.3.2.26]
* 106564903: E3 ubiquitin-protein ligase SMURF2-like [K04678; EC 2.3.2.26]
* 106565280: E3 ubiquitin-protein ligase Itchy-like [K05632; EC 2.3.2.26]
* 106566898: E3 ubiquitin-protein ligase Itchy-like [K05632; EC 2.3.2.26]
* 106572363: E3 ubiquitin-protein ligase Itchy-like [K05632; EC 2.3.2.26]
* 106583663: E3 ubiquitin-protein ligase Itchy-like [K05632; EC 2.3.2.26]
* wwp1 (106578528): WW domain containing E3 ubiquitin protein ligase 1 [K05633; EC 2.3.2.26]
* wwp2 (106573662): NEDD4-like E3 ubiquitin-protein ligase WWP2 [K05630; EC 2.3.2.26]
* WWP2 (106560906): NEDD4-like E3 ubiquitin-protein ligase WWP2 [K05630; EC 2.3.2.26]
* 106612584: E3 ubiquitin-protein ligase TRIP12-like [K10590; EC 2.3.2.26]
* trip12 (106580884): E3 ubiquitin-protein ligase TRIP12 [K10590; EC 2.3.2.26]
* 106562216: E3 ubiquitin-protein ligase NEDD4-like [K10591; EC 2.3.2.26]
* 106587433: E3 ubiquitin-protein ligase NEDD4-like [K10591; EC 2.3.2.26]
* nedd4l (106568483): neural precursor cell expressed, developmentally down-regulated 4-like, E3 ubiquitin protein ligase [K13305; EC 2.3.2.26]
* huwe1 (100380641): E3 ubiquitin-protein ligase HUWE1 [K10592; EC 2.3.2.26]
* huwe1 (106567026): E3 ubiquitin-protein ligase HUWE1-like [K10592; EC 2.3.2.26]
* 106579145: E3 ubiquitin-protein ligase UBR5-like [K10593; EC 2.3.2.26]
* 106605530: E3 ubiquitin-protein ligase UBR5 [K10593; EC 2.3.2.26]
* herc1 (106576577): HECT and RLD domain containing E3 ubiquitin protein ligase family member 1 [K10594; EC 2.3.2.26]
* 106568497: probable E3 ubiquitin-protein ligase HERC1 [K10594; EC 2.3.2.26]
* herc2 (106613411): HECT and RLD domain containing E3 ubiquitin protein ligase 2 [K10595; EC 2.3.2.26]
* 106602650: E3 ISG15--protein ligase HERC5-like [K10614; EC 2.3.2.26]
* 106610289: probable E3 ubiquitin-protein ligase HERC3 [K10614; EC 2.3.2.26]
* 106597100: E3 ISG15--protein ligase HERC5-like [K10614; EC 2.3.2.26]
* 106602322: probable E3 ubiquitin-protein ligase HERC3 [K10614; EC 2.3.2.26]
* herc4 (106576831): HECT and RLD domain containing E3 ubiquitin protein ligase 4 [K10615; EC 2.3.2.26]
* ube4a (106612478): ubiquitination factor E4A [K10596; EC 2.3.2.27]
* ube4b (106572050): ubiquitination factor E4B [K10597; EC 2.3.2.27]
* ube4b (100380420): ubiquitination factor E4B, UFD2 homolog (S. cerevisiae) [K10597; EC 2.3.2.27]
* 106606340: STIP1 homology and U box-containing protein 1-like [K09561; EC 2.3.2.27]
* stub1 (106579200): STIP1 homology and U-box containing protein 1 [K09561; EC 2.3.2.27]
* 106593034: STIP1 homology and U box-containing protein 1-like [K09561; EC 2.3.2.27]
* ppil2 (100380839): peptidylprolyl isomerase like 2 [K10598; EC 5.2.1.8]
* 106602585: pre-mRNA-processing factor 19-like [K10599; EC 2.3.2.27]
* 106611702: pre-mRNA-processing factor 19-like [K10599; EC 2.3.2.27]
* 106609896: pre-mRNA-processing factor 19 [K10599; EC 2.3.2.27]
* prp19 (100380596): PRP19/PSO4 homolog (S. cerevisiae) [K10599; EC 2.3.2.27]
* 106580617: RING finger protein 37-like [K10600; EC 2.3.2.27]
* 106585184: RING finger protein 37-like [K10600; EC 2.3.2.27]
* 106609861: E3 ubiquitin-protein ligase Mdm2-like [K06643; EC 2.3.2.27]
* 106597239: E3 ubiquitin-protein ligase Mdm2-like [K06643; EC 2.3.2.27]
* 106597562: E3 ubiquitin-protein ligase Mdm2-like [K06643; EC 2.3.2.27]
* 106597420: E3 ubiquitin-protein ligase Mdm2-like [K06643; EC 2.3.2.27]
* 106593772: E3 ubiquitin-protein ligase Mdm2-like [K06643; EC 2.3.2.27]
* 106597741: E3 ubiquitin-protein ligase Mdm2-like [K06643; EC 2.3.2.27]
* 106597260: E3 ubiquitin-protein ligase Mdm2-like [K06643; EC 2.3.2.27]
* 106597762: E3 ubiquitin-protein ligase Mdm2-like [K06643; EC 2.3.2.27]
* 106597621: E3 ubiquitin-protein ligase Mdm2-like [K06643; EC 2.3.2.27]
* mdm2 (106594600): MDM2 proto-oncogene [K06643; EC 2.3.2.27]
* 106597585: E3 ubiquitin-protein ligase Mdm2-like [K06643; EC 2.3.2.27]
* 106603416: E3 ubiquitin-protein ligase CBL-like [K04707; EC 2.3.2.27]
* 106567671: E3 ubiquitin-protein ligase CBL-like [K04707; EC 2.3.2.27]
* cbl (106612473): Cbl proto-oncogene [K04707; EC 2.3.2.27]
* cblb (106602828): Cbl proto-oncogene B [K22517; EC 2.3.2.27]
* 106605677: E3 ubiquitin-protein ligase CBL-like [K22518; EC 2.3.2.27]
* cblc (106577440): E3 ubiquitin-protein ligase CBL-like [K22518; EC 2.3.2.27]
* prkn (106576740): parkin RBR E3 ubiquitin protein ligase [K04556; EC 2.3.2.31]
* 106573709: E3 ubiquitin-protein ligase Siah1-like [K04506; EC 2.3.2.27]
* siah1 (106560862): siah E3 ubiquitin protein ligase 1 [K04506; EC 2.3.2.27]
* 106562692: TNF receptor-associated factor 6-like [K03175; EC 2.3.2.27]
* 106592035: TNF receptor-associated factor 6-like [K03175; EC 2.3.2.27]
* map3k1 (106571505): mitogen-activated protein kinase kinase kinase 1 [K04416; EC 2.7.11.25]
* 106562896: mitogen-activated protein kinase kinase kinase 1-like [K04416; EC 2.7.11.25]
* cop1 (106599409): ring finger and WD repeat domain 2 [K10143; EC 2.3.2.27]
* 106569074: E3 ubiquitin-protein ligase RFWD2-like [K10143; EC 2.3.2.27]
* rchy1 (106580050): RING finger and CHY zinc finger domain-containing protein 1-like [K10144; EC 2.3.2.27]
* 106585722: RING finger and CHY zinc finger domain-containing protein 1-like [K10144; EC 2.3.2.27]
* 106585368: RING finger and CHY zinc finger domain-containing protein 1-like [K10144; EC 2.3.2.27]
* 106604062: inhibitor of apoptosis protein-like [K16060]
* birc2 (106563947): baculoviral IAP repeat-containing protein 3-like [K16060]
* 106604301: E3 ubiquitin-protein ligase XIAP-like [K04725; EC 2.3.2.27]
* xiap (106612162): E3 ubiquitin-protein ligase XIAP-like [K04725; EC 2.3.2.27]
* 106600607: baculoviral IAP repeat-containing protein 7-like [K16061]
* 106566594: baculoviral IAP repeat-containing protein 7-like [K16061]
* 106562666: E3 SUMO-protein ligase PIAS1-like [K04706; EC 2.3.2.-]
* pias1 (106561853): protein inhibitor of activated STAT 1 [K04706; EC 2.3.2.-]
* 106595921: E3 SUMO-protein ligase PIAS1-like [K04706; EC 2.3.2.-]
* pias1b (106584817): E3 SUMO-protein ligase PIAS1-like [K04706; EC 2.3.2.-]
* 106585990: E3 SUMO-protein ligase PIAS2-like [K16063; EC 2.3.2.-]
* pias2 (106570963): E3 SUMO-protein ligase PIAS2-like [K16063; EC 2.3.2.-]
* pias4a (106613774): E3 SUMO-protein ligase PIAS4-like [K16065; EC 2.3.2.27]
* pias4b (106569534): E3 SUMO-protein ligase PIAS4-like [K16065; EC 2.3.2.27]
* 106584429: E3 SUMO-protein ligase PIAS4-like [K16065; EC 2.3.2.27]
* syvn1 (106604148): E3 ubiquitin-protein ligase synoviolin-like [K10601; EC 2.3.2.27]
* 106612292: E3 ubiquitin-protein ligase synoviolin-like [K10601; EC 2.3.2.27]
* 106574154: E3 ubiquitin-protein ligase NHLRC1-like [K10602; EC 2.3.2.27]
* 106595790: E3 ubiquitin-protein ligase NHLRC1-like [K10602; EC 2.3.2.27]
* 106594862: E3 ubiquitin-protein ligase NHLRC1-like [K10602; EC 2.3.2.27]
* 106596027: E3 ubiquitin-protein ligase NHLRC1-like [K10602; EC 2.3.2.27]
* 106597497: E3 ubiquitin-protein ligase NHLRC1-like [K10602; EC 2.3.2.27]
* aire (106568810): autoimmune regulator [K10603]
* 106601086: E3 ubiquitin-protein ligase MGRN1-like [K10604; EC 2.3.2.27]
* 106607363: probable E3 ubiquitin-protein ligase MGRN1 [K10604; EC 2.3.2.27]
* brca1 (106579155): BRCA1, DNA repair associated [K10605; EC 2.3.2.27]
* fancl (106576979): Fanconi anemia complementation group L [K10606; EC 2.3.2.27]
* 106574413: E3 ubiquitin-protein ligase Midline-1-like [K08285; EC 2.3.2.27]
* 106575281: E3 ubiquitin-protein ligase Midline-1-like [K08285; EC 2.3.2.27]
* 106586808: E3 ubiquitin-protein ligase Midline-1-like [K08285; EC 2.3.2.27]
* 106581913: E3 ubiquitin-protein ligase Midline-1 [K08285; EC 2.3.2.27]
* 106565915: E3 ubiquitin-protein ligase TRIM32-like [K10607; EC 2.3.2.27]
* trim32 (106563269): E3 ubiquitin-protein ligase TRIM32-like [K10607; EC 2.3.2.27]
* trim37 (106603466): tripartite motif containing 37 [K10608; EC 2.3.2.27]
* 106567666: E3 ubiquitin-protein ligase TRIM37-like [K10608; EC 2.3.2.27]
* rbx1 (106601243): ring-box 1 [K03868; EC 2.3.2.32]
* rbx1 (100136424): ring-box 1 [K03868; EC 2.3.2.32]
* 106569218: cullin-1-like [K03347]
* cul1b (106578388): cullin-1-like [K03347]
* 106599302: cullin-1 [K03347]
* skp1 (106567526): S-phase kinase-associated protein 1 [K03094]
* skp1 (100195936): S-phase kinase-associated protein 1 [K03094]
* FBW1B (106603254): F-box/WD repeat-containing protein 11-like [K03362]
* 106604789: F-box/WD repeat-containing protein 11-like [K03362]
* FBW1B (106611815): F-box/WD repeat-containing protein 11 [K03362]
* FBW1B (106568099): F-box/WD repeat-containing protein 11-like [K03362]
* skp2 (106563829): S-phase kinase-associated protein 2-like [K03875]
* 106568170: S-phase kinase-associated protein 2-like [K03875]
* 106602374: F-box/WD repeat-containing protein 7 [K10260]
* 106602376: F-box/WD repeat-containing protein 7-like [K10260]
* fbxo2 (106583126): F-box only protein 2-like [K10099]
* fbxo4 (100194812): F-box protein 4 [K10291]
* cul2 (106578538): cullin 2 [K03870]
* eloc (106579736): elongin C [K03872]
* ELOC (106590672): transcription elongation factor B polypeptide 1 [K03872]
* 106601585: transcription elongation factor B polypeptide 2 [K03873]
* elob (106579072): elongin B [K03873]
* elob (100196457): Transcription elongation factor B polypeptide 2 [K03873]
* vhl (100380306): von Hippel-Lindau tumor suppressor [K03871]
* 106600593: cullin-3-like [K03869]
* 106580681: cullin-3 [K03869]
* 106569638: cullin-3-like [K03869]
* 106612448: cullin-3-like [K03869]
* 106590064: kelch-like ECH-associated protein 1 [K10456]
* keap1a (106574506): kelch-like ECH-associated protein 1 [K10456]
* 106564503: kelch-like ECH-associated protein 1 [K10456]
* 106603113: kelch-like protein 13 [K10447]
* 106563441: kelch-like protein 13 [K10447]
* si:rp71-68n21.9 (106586598): kelch-like protein 9 [K10447]
* klh13 (100195079): Kelch-like protein 13 [K10447]
* rhobtb1 (106604002): rho-related BTB domain-containing protein 1-like [K07868]
* rhobtb2a (106579856): rho-related BTB domain-containing protein 2-like [K07868]
* rhobtb4 (106585803): rho-related BTB domain-containing protein 2-like [K07868]
* 106585588: rho-related BTB domain-containing protein 2-like [K07868]
* 106580155: rho-related BTB domain-containing protein 2-like [K07868]
* 106604435: cullin-4B-like [K10609]
* 106574804: cullin-4A-like [K10609]
* 106575909: cullin-4A-like [K10609]
* cul4b (100194954): cullin 4B [K10609]
* DDB1 (106561926): DNA damage-binding protein 1-like [K10610]
* ddb1 (100306841): DNA damage-binding protein 1 [K10610]
* ddb2 (106584815): damage specific DNA binding protein 2 [K10140]
* ercc8 (106580591): ERCC excision repair 8, CSA ubiquitin ligase complex subunit [K10570]
* 106560940: DET1 homolog [K10571]
* det1 (100380576): de-etiolated homolog 1 (Arabidopsis) [K10571]
* RBX2 (106580882): RING-box protein 2 [K10611]
* rbx2 (100195710): RING-box protein 2 [K10611]
* 106599537: RING-box protein 2-like [K10611]
* 106603716: cullin-5-like [K10612]
* 106567583: cullin-5-like [K10612]
* 106581017: cullin-5-like [K10612]
* cul5 (106612887): cullin 5 [K10612]
* 106563996: suppressor of cytokine signaling 1-like [K04694]
* SOCS1 (106591927): suppressor of cytokine signaling 1-like [K04694]
* 106599570: suppressor of cytokine signaling 1-like [K04694]
* 106599427: suppressor of cytokine signaling 1-like [K04694]
* 106596088: suppressor of cytokine signaling 1-like [K04694]
* 106612385: suppressor of cytokine signaling 3-like [K04696]
* 106601915: suppressor of cytokine signaling 3-like [K04696]
* 106606429: suppressor of cytokine signaling 3-like [K04696]
* 106589833: suppressor of cytokine signaling 3-like [K04696]
* fbxw8 (106585232): F-box and WD repeat domain containing 8 [K10264]
* 106588092: anaphase-promoting complex subunit 11 [K03358]
* 106564932: anaphase-promoting complex subunit 11-like [K03358]
* anapc2 (106566731): anaphase-promoting complex subunit 2-like [K03349]
* 106563313: anaphase-promoting complex subunit 2-like [K03349]
* cdc20 (100194750): cell division cycle 20 [K03363]
* 106569201: cell division cycle protein 20 homolog [K03363]
* cdc20b (106585932): cell division cycle 20B [K03363]
* 106599985: fizzy-related protein homolog [K03364]
* fzr1b (106569402): fizzy-related protein homolog [K03364]
* 106569538: fizzy-related protein homolog [K03364]
* FZR (106613917): fizzy-related protein homolog [K03364]
* 106608142: anaphase-promoting complex subunit 1-like [K03348]
* cdc27 (106600875): cell division cycle protein 27 homolog [K03350]
* cdc27 (100194929): cell division cycle 27 [K03350]
* anapc4 (106560255): anaphase promoting complex subunit 4 [K03351]
* anapc5 (100306794): anaphase promoting complex subunit 5 [K03352]
* 106581643: cell division cycle protein 16 homolog [K03353]
* cdc16 (106586025): cell division cycle protein 16 homolog [K03353]
* anapc7 (100286578): anaphase promoting complex subunit 7 [K03354]
* 106585471: anaphase-promoting complex subunit 7-like [K03354]
* 106603039: cell division cycle protein 23 homolog [K03355]
* cdc23 (100380698): cell division cycle protein 23 homolog [K03355]
* anapc10 (106578198): anaphase promoting complex subunit 10 [K03357]
* 106567795: anaphase-promoting complex subunit CDC26-like [K03359]
* cdc26 (100195816): cell division cycle 26 [K03359]
* 106603647: anaphase-promoting complex subunit 13-like [K12456]
* anapc13 (100286719): Anaphase-promoting complex subunit 13 [K12456]
* anapc15 (106613224): anaphase promoting complex subunit 15 [K25228]
* 106594499: anaphase-promoting complex subunit 16 [K25229]
* 106594500: anaphase-promoting complex subunit 16 [K25229]
* 106560840: anaphase-promoting complex subunit 16 [K25229]

Related pathways:
* Proteasome
